Organism: Cicer arietinum

Inferred computationally, by protein orthology, from the curated rice pathway; names of forms and residue numbers follow that pathway's proteins.

Steps, following the curated links (steps without a link are placed after those that make their inputs):

Reaction 1: Formation of SPAP
Reaction: SPA [endoplasmic reticulum membrane] + ATP [cytosol] -> ADP [cytosol] + SPAP [cytosol]
Catalysed by: Ca_00242 [cytosol], sphingosine kinase activity (EC 2.7.1.91)
Where:
  SPA = sphinganine
  SPAP = sphinganine 1-phosphate(1-)
Leads to: step 2

Reaction 2: Formation of phosphoethanolamine
Reaction: SPAP -> HXAL + PETA
Takes place in: cytosol
Catalysed by: Ca_18816 [endoplasmic reticulum membrane], sphinganine-1-phosphate aldolase activity (EC 4.1.2.27)
Where:
  HXAL = hexadecanal
  PETA = O-phosphoethanolamine

Reaction 3: Formation of dihydroceramide
Reaction: SPA [endoplasmic reticulum membrane] + LCFA-CoA [cytosol] -> DHCE [endoplasmic reticulum membrane] + CoA-SH [cytosol]
Catalysed by: Ca_15976 [endoplasmic reticulum membrane], sphingosine N-acyltransferase activity (EC 2.3.1.24)
Where:
  LCFA-CoA = long-chain fatty acyl-CoA
  DHCE = dihydroceramide
  CoA-SH = coenzyme A(4-)
Leads to: step 5, step 4

Reaction 4: Formation of phytoceramide
Reaction: O2 [cytosol] + DHCE [endoplasmic reticulum membrane] + NADPH [cytosol] -> phytoceramide [endoplasmic reticulum membrane] + H2O + NADP+ [cytosol]
Catalysed by: FAH [endoplasmic reticulum membrane], fatty acid 2-hydroxylase activity
Where:
  FAH = any of Homologues of FAH, Ca_05184
  Homologues of FAH = any of Ca_18752, Ca_04338

Reaction 5: Formation of CERA
Reaction: DHCE [endoplasmic reticulum membrane] + O2 [cytosol] + NADPH [cytosol] -> CERA [endoplasmic reticulum membrane] + H2O + NADP+ [cytosol]
Catalysed by: Ca_00280 [endoplasmic reticulum membrane], sphingolipid delta-4 desaturase activity (EC 1.14.19.17)
Where:
  CERA = N-acylsphingoid

Reaction 6: Formation of 3-ketosphinganine
Reaction: L-Ser [cytosol] + PALM-CoA [cytosol] -> 3-ketosphinganine [endoplasmic reticulum membrane] + CO2 [cytosol] + CoA-SH [cytosol]
Catalysed by: SPT [endoplasmic reticulum membrane], serine C-palmitoyltransferase activity (EC 2.3.1.50)
Where:
  L-Ser = L-serine zwitterion
  PALM-CoA = palmitoyl-CoA(4-)
  3-ketosphinganine = 3-dehydrosphinganine
  SPT = any of Ca_25215, Homologues of SPT
  Homologues of SPT = any of Ca_19276, Ca_14306

Genes (10): Ca_00242, Ca_00280, Ca_04338, Ca_05184, Ca_14306, Ca_15976, Ca_18752, Ca_18816, Ca_19276, Ca_25215

These steps make up the pathway: Sphingolipid metabolism
Plant Reactome R-CAR-1119325; GO: sphingolipid metabolic process (GO:0006665)

Parent pathway: Fatty acid and lipid metabolism